Oxidative phosphorylation in Sinorhizobium saheli

Class: Energy metabolism. Proteins placed by automatic annotation (unreviewed entries).

Member: cytochrome-c oxidase (EC 7.1.1.9). Genes: ATB98_12945 (A0A178XS38), ATB98_00120 (A0A178YA36), ATB98_18205 (A0A178YBG1), ATB98_05470 (A0A178YSK4)
  4 Fe(II)-[cytochrome c] + O2 + 8 H(+)(in) = 4 Fe(III)-[cytochrome c] + 2 H2O + 4 H(+)(out) [RHEA:11436]
Other members. Genes: ATB98_12960 (A0A178XTE2)
